FMN biosynthesis in Halobacillus trueperi

Class: Cofactor biosynthesis. Proteins placed by automatic annotation (unreviewed entries).

Sub-pathway: FMN from riboflavin (ATP route)
Step 1 of 1: riboflavin kinase (EC 2.7.1.26); FAD synthase (EC 2.7.7.2). Genes: DYE48_20615 (A0A3E0IXL9)
  riboflavin + ATP = FMN + ADP + H(+) [RHEA:14357]
  FMN + ATP + H(+) = FAD + diphosphate [RHEA:17237]
